MapMan bin: Vesicle trafficking > post-Golgi trafficking > vesicle tethering > HOPS/CORVET tethering complexes > component VPS33
Species: Chara braunii
Database: MapMan bin assignment (PLAZA 5.0)
Identifier: 22.3.4.9.4
Parent bin: Vesicle trafficking > post-Golgi trafficking > vesicle tethering > HOPS/CORVET tethering complexes

Genes assigned to this bin (2):
- CBR_g52606
- CBR_g52604
